One subsystem of EMBL GEMs Ferrovum myxofaciens P3G, a genome-scale metabolic model of Ferrovum myxofaciens P3G: 10 reactions and 15 genes.
The model file names no subsystems; reactions are grouped by the subsystem or pathway that their identifiers have in BiGG, VMH, KEGG or MetaCyc, so a group may be only a fragment of its pathway.

- Cys-Gly + H2O -> L-Cysteine + Glycine in the cytosol. Alanyl aminopeptidase (cys-gly) (EC 3.4.13.18), encoded by WP_031596020.1.
- ATP + GTP + H2O + Sulfate -> Adenosine 5'-phosphosulfate + GDP + Phosphate + Diphosphate in the cytosol. Sulfate adenyltransferase (EC 2.7.7.4), encoded by WP_031596284.1 or (WP_031595201.1 and WP_031595274.1) or (WP_031595274.1 and WP_031595275.1) or (WP_031595275.1 and cysD [WP_035416915_1]).
- Adenosine 5'-phosphosulfate + ATP -> ADP + H+ + 3'-Phosphoadenylyl sulfate in the cytosol. Adenylyl-sulfate kinase (EC 2.7.1.25), encoded by WP_031598015.1 or (WP_031595275.1 and cysD [WP_035416915_1]).
- 3'-Phosphoadenylyl sulfate + Reduced thioredoxin -> 2 H+ + Adenosine 3',5'-bisphosphate + Sulfite + Oxidized thioredoxin in the cytosol. Phosphoadenylyl-sulfate reductase (thioredoxin) (EC 1.8.4.8), encoded by trxA [WP_031598154_1].
- H2O + Adenosine 3',5'-bisphosphate -> AMP + Phosphate in the cytosol. 3',5'-bisphosphate nucleotidase (EC 3.1.3.7), encoded by WP_031598297.1.
- Glutaredoxin (reduced) + 3'-Phosphoadenylyl sulfate -> Glutaredoxin (oxidized) + 2 H+ + Adenosine 3',5'-bisphosphate + Sulfite in the cytosol. Phosphoadenylyl-sulfate reductase (glutaredoxin) (EC 1.8.4.8), encoded by grxD [WP_031596045_1] or grxC [WP_031597518_1].
- Acetyl-CoA + L-Serine <-> O-Acetyl-L-serine + CoA in the cytosol. Serine O-acetyltransferase (EC 2.3.1.30), encoded by WP_031598340.1 or WP_084190043.1.
- O-Acetyl-L-serine + Hydrogen sulfide -> Acetate + L-Cysteine + H+ in the cytosol. Cysteine synthase (EC 2.5.1.65), encoded by cysM [WP_031596178_1].
- O-Acetyl-L-serine + Thiosulfate -> Acetate + S-Sulfo-L-cysteine in the cytosol. O-acetyl-L-serine sulfhydrylase (EC 2.5.1.47), encoded by cysM [WP_031596178_1] or WP_035417027.1.
- 2 Reduced glutathione + S-Sulfo-L-cysteine -> L-Cysteine + Oxidized glutathione + H+ + Sulfite in the cytosol. S-sulfo-L-cysteine sulfite lyase, no gene assigned.

Genes: WP_031598015.1, WP_031595275.1, cysD, WP_031596020.1, WP_031598297.1, cysM, trxA, grxD, grxC, WP_031596284.1, WP_031595201.1, WP_031595274.1, WP_031598340.1, WP_084190043.1, WP_035417027.1

Subsystem: Cysteine Metabolism